A KEGG organism pathway
Organism: Pirellula staleyi (Prokaryotes > Bacteria > Planctomycetota > Pirellula)
Projected from a reference pathway through KEGG orthologs, so not all of it need apply to this organism.

Interactions and regulation (reference wiring, genes placed by orthology)
- Orthophosphate is linked to Psta_3303 [phoR]/Psta_3635 [phoR] (relation type not given).
- Psta_3303 [phoR]/Psta_3635 [phoR] activates Psta_2596 [phoB] and Psta_0181 [phoB1]/Psta_3636 [phoB1] by phosphorylation.
- Psta_0181 [phoB1]/Psta_3636 [phoB1] induces expression of Psta_0408 [phoD]/Psta_0813 [phoD]/Psta_0824 [phoD].
- Copper is linked to Psta_3236 [cusS] (relation type not given).
- Potassium cation activates Psta_4097 [kdpD].
- Psta_4097 [kdpD] activates Psta_4096 [kdpE] by phosphorylation.
- Psta_4096 [kdpE] induces expression of Psta_4100 [kdpA], Psta_4099 [kdpB] and Psta_4098 [kdpC].

Genes
- Psta_3303: PAS/PAC sensor signal transduction histidine kinase [K07636; EC 2.7.13.3]
- Psta_3635: histidine kinase [K07636; EC 2.7.13.3]
- Psta_2596: two component transcriptional regulator, winged helix family [K07657]
- Psta_0181: two component transcriptional regulator, winged helix family [K07658]
- Psta_3636: response regulator receiver protein [K07658]
- Psta_0408: Alkaline phosphatase [K01113; EC 3.1.3.1]
- [EC:3.1.3.1]
- Psta_0813: Phosphodiesterase/alkaline phosphatase D-like protein [K01113; EC 3.1.3.1]
- Psta_0824: phosphodiesterase [K01113; EC 3.1.3.1]
- Psta_2805: phosphate binding protein [K02040]
- Psta_0928: response regulator receiver protein [K07659]
- Psta_0012: peptidase S1 and S6 chymotrypsin/Hap [K04771; EC 3.4.21.107]
- Psta_1472: protease Do [K04771; EC 3.4.21.107]
- Psta_2163: 2-alkenal reductase [K04771; EC 3.4.21.107]
- Psta_2725: PDZ/DHR/GLGF domain protein [K04771; EC 3.4.21.107]
- Psta_3206: PDZ/DHR/GLGF domain protein [K04771; EC 3.4.21.107]
- Psta_3230: peptidase S1 and S6 chymotrypsin/Hap [K04771; EC 3.4.21.107]
- Psta_3232: PDZ/DHR/GLGF domain protein [K04771; EC 3.4.21.107]
- Psta_3248: 2-alkenal reductase [K04771; EC 3.4.21.107]
- Psta_3418: heat shock protein DnaJ domain protein [K04771; EC 3.4.21.107]
- Psta_3797: peptidase S1 and S6 chymotrypsin/Hap [K04771; EC 3.4.21.107]
- Psta_3916: 2-alkenal reductase [K04771; EC 3.4.21.107]
- Psta_4772: PDZ/DHR/GLGF domain protein [K04771; EC 3.4.21.107]
- Psta_3236: histidine kinase [K07644; EC 2.7.13.3]
- Psta_2372: flagellin domain protein [K02406]
- Psta_3555: RNA polymerase, sigma 28 subunit, FliA/WhiG [K02405]
- Psta_4350: MotA/TolQ/ExbB proton channel [K02556]
- Psta_4097: Osmosensitive K channel His kinase sensor [K07646; EC 2.7.13.3]
- Psta_4096: two component transcriptional regulator, winged helix family [K07667]
- Psta_4100: potassium-transporting ATPase, [K01546]
- Psta_4099: K+-transporting ATPase, [K01547; EC 7.2.2.6]
- Psta_4098: potassium-transporting ATPase, [K01548]

This pathway is Two-component system - Pirellula staleyi.
KEGG pathway psl02020
Class: Environmental Information Processing > Signal transduction
